Organism: Streptomyces ferrugineus. Proteins placed by automatic annotation (unreviewed entries).

Other members. Genes: IM697_41825 (A0A7M2SML1)

Pathway: acetoin degradation (ketone degradation) in Streptomyces ferrugineus.
